One subsystem of AGORA2 Eubacterium eligens ATCC 27750, a genome-scale metabolic model of Eubacterium eligens ATCC 27750, version 2.01: 11 reactions and 11 genes.

1. 4-amino-5-hydroxymethyl-2-methylpyrimidine synthetase
   5-amino-1-(5-phospho-D-ribosyl)imidazole + H2O => 4-Amino-5-hydroxymethyl-2-methylpyrimidine + glycolaldehyde + 0.5 O2 + phosphate  (cytosol)
   Genes: g.1895.peg.2101
   MetaNetX MNXR80464

2. hydroxymethylpyrimidine kinase (ATP), EC 2.7.1.49
   4-Amino-5-hydroxymethyl-2-methylpyrimidine + ATP => 4-Amino-2-methyl-5-phosphomethylpyrimidine + ADP + H+  (cytosol)
   Genes: 515620.4.peg.1323
   MetaNetX MNXR2985

3. phosphomethylpyrimidine kinase, EC 2.7.4.7
   4-Amino-2-methyl-5-phosphomethylpyrimidine + ATP => 2-Methyl-4-amino-5-hydroxymethylpyrimidine diphosphate + ADP  (cytosol)
   Genes: 515620.4.1323_18.peg
   MetaNetX MNXR69768

4. thiamine-phosphate diphosphorylase, EC 2.5.1.3
   2-Methyl-4-amino-5-hydroxymethylpyrimidine diphosphate + 4-Methyl-5-(2-phosphoethyl)-thiazole + H+ => Diphosphate + Thiamin monophosphate  (cytosol)
   Genes: 515620.4.peg.2275
   MetaNetX MNXR55960

5. Thiamine-phosphate diphosphorylase
   2-Methyl-4-amino-5-hydroxymethylpyrimidine diphosphate + 4-Methyl-5-[2-(phosphonooxy)ethyl]-1,3-thiazole-2-carboxylate + 2 H+ <=> CO2 + Diphosphate + Thiamin monophosphate  (cytosol)
   Genes: 515620.4.2275_5.peg

6. 4-amino-2-methyl-5-phosphomethylpyrimidine synthetase
   5-amino-1-(5-phospho-D-ribosyl)imidazole + H2O + NAD+ => 4-Amino-2-methyl-5-phosphomethylpyrimidine + 2 Formate + 3 H+ + NADH  (cytosol)
   Genes: 515620.4.peg.656
   MetaNetX MNXR68362

7. tRNA uracil 4-sulfurtransferase
   Adenylyl-[ThiS protein] + S-sulfanylcysteine-[IscS protein] + NADPH <=> AMP + HS-[IscS protein] + NADP+ + Thiocarboxy-[ThiS protein]  (cytosol)
   Genes: 515620.4.1090_15.peg

8. Thiazole synthase
   1-deoxy-D-xylulose 5-phosphate + Iminoglycine + Thiocarboxy-[ThiS protein] <=> 2-[(2R,5Z)-2-Carboxy-4-methylthiazol-5(2H)-ylidene]ethyl phosphate + 2 H2O + H+ + [ThiS protein]  (cytosol)
   Genes: 515620.4.435.peg

9. thiazole phosphate synthesis
   ATP + L-cysteine + 1-deoxy-D-xylulose 5-phosphate + L-tyrosine => 4-Hydroxy-benzyl alcohol + 4-Methyl-5-(2-phosphoethyl)-thiazole + L-alanine + AMP + CO2 + H2O + H+ + Diphosphate  (cytosol)
   Genes: 515620.4.peg.435
   MetaNetX MNXR69971

10. Thiamin Pyrophosphokinase (Ec 2.7.6.2)
   ATP + Thiamin => AMP + H+ + Thiamine diphosphate  (cytosol)
   Genes: g.1895.peg.2511
   KEGG R00619; MetaNetX MNXR104886

11. thiaminase, EC 3.5.99.2
   H2O + Thiamin => 4-Amino-5-hydroxymethyl-2-methylpyrimidine + 4-Methyl-5-(2-hydroxyethyl)-thiazole + H+  (cytosol)
   Genes: g.1895.peg.1091
   MetaNetX MNXR5106

Subsystem: Thiamine metabolism